Pathway: Bacterial secretion system - Rhizobium rhizogenes K84
KEGG pathway ara03070
Organism: Rhizobium rhizogenes K84 (Prokaryotes > Bacteria > Alphaproteobacteria > Rhizobium)
The steps and any description are KEGG's general ones. This genome's genes are matched to them by orthology.
Class: Environmental Information Processing > Membrane transport

Genes:
  hrcJ (Arad_8760): type III secretion apparatus lipoprotein, YscJ/HrcJ family [K03222]
  hrcR (Arad_8766): type III secretion apparatus protein, YscR/HrcR family [K03226]
  hrcT (Arad_8770): type III secretion apparatus protein SpaR/YscT/HrcT [K03228]
  hrcU (Arad_8772): type III secretion system translocation protein [K03229]
  hrcV (Arad_8774): type III secretory system inner membrane protein [K03230]
  hrcN (Arad_8764): type III secretion system ATP synthase protein [K03224; EC 7.4.2.8]
  hrcQ (Arad_8765): type III secretion apparatus protein, YscQ/HrcQ family [K03225]
  hrpE (Arad_8762): type III secretion apparatus protein, HrpE/YscL family [K03223]
  gspD (Arad_9991): general secretion pathway protein [K02453]
  Arad_9998: cytochrome biogenesis protein [K02455]
  Arad_9993: general secretion pathway protein G [K02456]
  Arad_9997: general secretion pathway protein H precursor [K02457]
  Arad_9995: hypothetical protein [K02458]
  Arad_10001: hypothetical protein [K02460]
  Arad_10004: hypothetical protein [K02461]
  Arad_10003: hypothetical protein [K02462]
  cpaF (Arad_9999): pilus assembly secretion ATP-binding protein [K02454; EC 7.4.2.8]
  secD (Arad_0841): protein-export membrane protein SecD [K12257]
  secD2 (Arad_2137): protein-export translocase protein [K12257]
  secE (Arad_1954): protein-export translocase protein [K03073]
  secG (Arad_2458): protein-export translocase protein [K03075]
  secY (Arad_2000): protein-export translocase protein [K03076]
  yajC (Arad_2136): preprotein tranlocase protein [K03210]
  yidC (Arad_0703): preprotein translocase 60 kD membrane subunit [K03217]
  secA (Arad_4157): protein-export translocase protein [K03070; EC 7.4.2.8]
  ftsY (Arad_4403): cell division protein [K03110]
  secB (Arad_0006): protein-export translocase chaperone protein [K03071]
  ffh (Arad_4410): signal recognition particle GTP-binding protein [K03106; EC 3.6.5.4]
  tatA (Arad_2126): SEC-independent protein translocase protein [K03116]
  tatB (Arad_2127): SEC-independent protein translocase protein [K03117]
  tatC (Arad_2129): SEC-independent protein translocase protein [K03118]
  avhB1 (Arad_4793): type IV secretion protein AvhB1 [K03194]
  Arad_12061: type IV secretion protein [K03197]
  avhB2 (Arad_4790): type IV secretion protein avhB2 [K03197]
  Arad_12063: type IV secretion protein [K03198]
  avhB3 (Arad_4792): type IV secretion protein AvhB3 [K03198]
  avhB5 (Arad_4788): type IV secretion protein AvhB5 [K03200]
  avhB7 (Arad_4785): type IV secretion protein AvhB7 [K03202]
  avhB9a (Arad_12071): type IV secretion protein [K03204]
  avhB9 (Arad_4784): type IV secretion protein AvhB9 [K03204]
  avhB6a (Arad_12068): type IV secretion protein [K03201]
  avhB6 (Arad_4786): type IV secretion protein AvhB6 [K03201]
  avhB8a (Arad_12070): type IV secretion protein [K03203]
  avhB8 (Arad_4783): type IV secretion protein AvhB8 [K03203]
  avhB10a (Arad_12072): type IV secretion protein [K03195]
  avhB10 (Arad_4781): type IV secretion protein AvhB10 [K03195]
  avhB4a (Arad_12064): type IV secretion protein [K03199; EC 7.4.2.8]
  avhB4 (Arad_4789): type IV secretion protein AvhB4 [K03199; EC 7.4.2.8]
  avhB11a (Arad_12073): type IV secretion protein [K03196; EC 7.4.2.8]
  avhB11 (Arad_4780): type IV secretion protein AvhB11 [K03196; EC 7.4.2.8]
  Arad_12074: TRAG protein [K03205; EC 7.4.2.8]
  traG (Arad_14091): Ti-type conjugative transfer system protein TraG [K03205; EC 7.4.2.8]
  traG (Arad_4814): Ti-type conjugative transfer system protein TraG [K03205; EC 7.4.2.8]
  traG (Arad_15020): Ti-type conjugative transfer system protein TraG
